Organism: Aureobasidium namibiae CBS 147.97. Proteins placed by automatic annotation (unreviewed entries).

Sub-pathway: acetoacetate and fumarate from L-phenylalanine
Step 6 of 6: fumarylacetoacetase (EC 3.7.1.2). Genes: M436DRAFT_76314 (A0A074WCV2), M436DRAFT_49620 (A0A074WFZ9)
  4-fumarylacetoacetate + H2O = acetoacetate + fumarate + H(+) [RHEA:10244]

Not placed at a step:
Other members. Genes: M436DRAFT_72555 (A0A074WJB0), M436DRAFT_73748 (A0A074WK70), M436DRAFT_44155 (A0A074WM04), M436DRAFT_72917 (A0A074XGD6), M436DRAFT_79526 (A0A074XNW3)

Pathway: L-phenylalanine degradation (amino-acid degradation) in Aureobasidium namibiae CBS 147.97.
